A KEGG organism pathway
Organism: Microbacterium foliorum (Prokaryotes > Bacteria > Actinomycetota > Microbacterium)
Genes are placed on KEGG's reference pathway by orthology. The organism may not use every step.

## Interactions and regulation (reference wiring, genes placed by orthology)
* Key: -> activation, -| inhibition, => induced expression, =| repressed expression, --- binding, -+- dissociation, ..> indirect effect, -/- lost interaction, ... state change.
* Orthophosphate is linked to DXT68_12480 [senX3] (relation type not given)
* DXT68_12480 [senX3] -> DXT68_12475 [regX3] (phosphorylation)
* DXT68_12475 [regX3] => pstS; DXT68_12480 [senX3]
* Potassium cation -> DXT68_01825 [kdpD]
* DXT68_01825 [kdpD] -> DXT68_01820 [kdpE] (phosphorylation)
* DXT68_01820 [kdpE] => DXT68_01840 [kdpA]; DXT68_01835 [kdpB]; DXT68_01830 [kdpC]
* DXT68_03515 [desK]/DXT68_04840 [desK] -> DXT68_03520 [desR]/DXT68_04845 [desR] (phosphorylation)
* DXT68_06190 [mtrB] -> DXT68_06185 [mtrA] (phosphorylation)
* DXT68_06185 [mtrA] => DXT68_00005 [dnaA]
* DXT68_01605 [vanSAc] -> DXT68_01610 [vanRAc] (phosphorylation)
* DXT68_01610 [vanRAc] => DXT68_02305 [vanY]/DXT68_01615 [vanY]

## Genes
* DXT68_12480: two-component sensor histidine kinase [K07768; EC 2.7.13.3]
* DXT68_12475: DNA-binding response regulator [K07776]
* pstS (DXT68_12530): phosphate ABC transporter substrate-binding protein PstS [K02040]
* DXT68_09220: flagellin [K02406]
* DXT68_09225: sigma-70 family RNA polymerase sigma factor [K02405]
* DXT68_09055: sigma-70 family RNA polymerase sigma factor [K02405]
* DXT68_09135: motility protein A [K02556]
* DXT68_01825: sensor histidine kinase KdpD [K07646; EC 2.7.13.3]
* DXT68_01820: DNA-binding response regulator [K07667]
* DXT68_01840: potassium-transporting ATPase subunit KdpA [K01546]
* DXT68_01835: potassium-transporting ATPase subunit B [K01547; EC 7.2.2.6]
* DXT68_01830: potassium-transporting ATPase subunit KdpC [K01548]
* DXT68_03395: tripartite tricarboxylate transporter permease [K07793]
* DXT68_15685: hypothetical protein [K07793]
* DXT68_03390: tripartite tricarboxylate transporter TctB family protein [K07794]
* DXT68_03385: tripartite tricarboxylate transporter substrate binding protein [K07795]
* DXT68_15695: tripartite tricarboxylate transporter substrate binding protein [K07795]
* DXT68_09560: heme A synthase [K02259; EC 1.17.99.9]
* DXT68_05925: PDZ domain-containing protein [K08372; EC 3.4.21.-]
* DXT68_06190: sensor histidine kinase [K07654; EC 2.7.13.3]
* DXT68_06185: DNA-binding response regulator [K07670]
* DXT68_00005: chromosomal replication initiator protein DnaA [K02313]
* DXT68_13465: DUF2156 domain-containing protein [K14205; EC 2.3.2.3]
* DXT68_01605: sensor histidine kinase [K18351; EC 2.7.13.3]
* DXT68_01610: DNA-binding response regulator [K18352]
* DXT68_02305: D-alanyl-D-alanine carboxypeptidase family protein [K07260; EC 3.4.17.14]
* DXT68_01615: peptidase M15 [K07260; EC 3.4.17.14]
* DXT68_08015: CoA ester lyase [K01644; EC 4.1.3.34]
* csrA (DXT68_09085): carbon storage regulator [K03563]
* DXT68_03515: two-component sensor histidine kinase [K07778; EC 2.7.13.3]
* DXT68_04840: histidine kinase [K07778; EC 2.7.13.3]
* DXT68_03520: DNA-binding response regulator [K07693]
* DXT68_04845: DNA-binding response regulator [K07693]
* DXT68_11205: CpaF family protein [K02283; EC 7.4.2.8]
* DXT68_12650: TadA family conjugal transfer-associated ATPase [K02283; EC 7.4.2.8]
* DXT68_11200: type II secretion protein F [K12510]
* DXT68_12645: pilus assembly protein TadB [K12510]
* DXT68_11195: type II secretion protein F [K12511]
* glnA (DXT68_08955): type I glutamate--ammonia ligase [K01915; EC 6.3.1.2]
* glnA (DXT68_08990): type I glutamate--ammonia ligase [K01915; EC 6.3.1.2]
* DXT68_07210: acetyl-CoA C-acetyltransferase [K00626; EC 2.3.1.9]
* DXT68_06955: C4-dicarboxylate transporter DctA [K11103]
* DXT68_16475: glutaminase [K01425; EC 3.5.1.2]
* DXT68_14385: cytochrome ubiquinol oxidase subunit I [K00425; EC 7.1.1.7]
* cydB (DXT68_14380): cytochrome d ubiquinol oxidase subunit II [K00426; EC 7.1.1.7]
* DXT68_02680: hypothetical protein [K25307; EC 3.1.3.48]
* DXT68_16205: low molecular weight phosphotyrosine protein phosphatase [K25307; EC 3.1.3.48]

This pathway is Two-component system - Microbacterium foliorum.
KEGG pathway mfol02020
Class: Environmental Information Processing > Signal transduction
